Pathway: Carbon fixation in photosynthetic organisms - Erwinia rhapontici
KEGG pathway erp00710
Organism: Erwinia rhapontici (Prokaryotes > Bacteria > Enterobacteria > Erwinia)
Derived from the reference map by orthology, which does not show that the pathway is active here.
Class: Metabolism > Energy metabolism

[CAM (Crassulacean acid metabolism), dark (module M00168, complete in this genome)]
Step 1: Phosphoenolpyruvate + CO2 => Oxaloacetate. Orthophosphate + Oxaloacetate <=> H2O + Phosphoenolpyruvate + CO2 (R00345, EC 4.1.1.31). Catalysed by phosphoenolpyruvate carboxylase: ppc (LJN55_22350).
Step 2: Oxaloacetate => (S)-Malate. (S)-Malate + NAD+ <=> Oxaloacetate + NADH + H+ (R00342, EC 1.1.1.37). Catalysed by malate dehydrogenase: mdh (LJN55_02445).

[Reductive pentose phosphate cycle (Calvin cycle) (module M00165, partly present)]
Step 1: CO2 + D-Ribulose 1,5-bisphosphate => 3-Phospho-D-glycerate. Reaction R00024. No gene is listed for this step.
Step 2: 3-Phospho-D-glycerate => 3-Phospho-D-glyceroyl phosphate. ATP + 3-Phospho-D-glycerate <=> ADP + 3-Phospho-D-glyceroyl phosphate (R01512, EC 2.7.2.3). Catalysed by phosphoglycerate kinase: pgk (LJN55_04285).
Step 3: 3-Phospho-D-glyceroyl phosphate => D-Glyceraldehyde 3-phosphate. D-Glyceraldehyde 3-phosphate + Orthophosphate + NAD+ <=> 3-Phospho-D-glyceroyl phosphate + NADH + H+ (R01061, EC 1.2.1.12). Catalysed by glyceraldehyde 3-phosphate dehydrogenase (phosphorylating): gapA (LJN55_12970).
Step 4: D-Glyceraldehyde 3-phosphate <=> Glycerone phosphate (R01015, EC 5.3.1.1). Catalysed by triosephosphate isomerase (TIM): tpiA (LJN55_22455).
Step 5: D-Glyceraldehyde 3-phosphate + Glycerone phosphate => D-Fructose 1,6-bisphosphate. D-Fructose 1,6-bisphosphate <=> Glycerone phosphate + D-Glyceraldehyde 3-phosphate (R01068, EC 4.1.2.13). Catalysed by fructose-bisphosphate aldolase, class II: LJN55_03270, LJN55_03275, fbaA (LJN55_04290); fructose-bisphosphate aldolase, class I: fbaB (LJN55_15375).
Step 6: D-Fructose 1,6-bisphosphate => D-Fructose 6-phosphate. D-Fructose 1,6-bisphosphate + H2O <=> D-Fructose 6-phosphate + Orthophosphate (R00762, EC 3.1.3.11). Catalysed by fructose-1,6-bisphosphatase II: glpX (LJN55_22430); fructose-1,6-bisphosphatase I: fbp (LJN55_20615).
Step 7: D-Fructose 6-phosphate + D-Glyceraldehyde 3-phosphate => D-Erythrose 4-phosphate + D-Xylulose 5-phosphate. Reaction R01067. No gene is listed for this step.
Step 8: D-Erythrose 4-phosphate + Glycerone phosphate => Sedoheptulose 1,7-bisphosphate. Sedoheptulose 1,7-bisphosphate <=> Glycerone phosphate + D-Erythrose 4-phosphate (R01829, EC 4.1.2.13). Catalysed by fructose-bisphosphate aldolase, class II: LJN55_03270, LJN55_03275, fbaA; fructose-bisphosphate aldolase, class I: fbaB.
Step 9: From the product of step 7: D-Erythrose 4-phosphate + D-Fructose 6-phosphate => Sedoheptulose 7-phosphate + D-Glyceraldehyde 3-phosphate. Sedoheptulose 7-phosphate + D-Glyceraldehyde 3-phosphate <=> D-Erythrose 4-phosphate + D-Fructose 6-phosphate (R08575, EC 2.2.1.2). Catalysed by transaldolase: tal (LJN55_16975), tal (LJN55_19745).
Step 10: From the product of step 8: Sedoheptulose 1,7-bisphosphate => Sedoheptulose 7-phosphate. Reaction R01845. No gene is listed for this step.
Step 11: Sedoheptulose 7-phosphate + D-Glyceraldehyde 3-phosphate => D-Ribose 5-phosphate + D-Xylulose 5-phosphate. Reaction R01641. No gene is listed for this step.
Step 12: D-Ribose 5-phosphate <=> D-Ribulose 5-phosphate (R01056, EC 5.3.1.6). Catalysed by ribose 5-phosphate isomerase A: rpiA (LJN55_04315); ribose 5-phosphate isomerase B: rpiB (LJN55_16970).
Step 13: From the product of step 11: D-Xylulose 5-phosphate => D-Ribulose 5-phosphate. D-Ribulose 5-phosphate <=> D-Xylulose 5-phosphate (R01529, EC 5.1.3.1). Catalysed by ribulose-phosphate 3-epimerase: rpe (LJN55_01825).
Step 14: D-Ribulose 5-phosphate => D-Ribulose 1,5-bisphosphate. Reaction R01523. No gene is listed for this step.

[Further reactions]
Oxaloacetate => Phosphoenolpyruvate. ATP + Oxaloacetate <=> ADP + Phosphoenolpyruvate + CO2 (R00341, EC 4.1.1.49). Catalysed by phosphoenolpyruvate carboxykinase (ATP): pckA (LJN55_00720), pckA (LJN55_01750).
(S)-Malate <=> Pyruvate + CO2. (S)-Malate + NADP+ <=> Pyruvate + CO2 + NADPH + H+ (R00216, EC 1.1.1.40). Catalysed by malate dehydrogenase (oxaloacetate-decarboxylating)(NADP+): maeB (LJN55_16935).

[Modules complete in this genome]
CAM (Crassulacean acid metabolism), dark (M00168)
